# Hormone signaling - Mus musculus (house mouse)
KEGG pathway mmu04081
Organism: Mus musculus (house mouse) (Eukaryotes > Animals > Mammals > Rodents)
Class: Environmental Information Processing > Signaling molecules and interaction

Interactions and regulation:
  Trh activates Trhr2/Trhr.
  Trhr2/Trhr activates Gng5c group (Gng5c, Gng14, Gm3785, Gna11, Gna14, Gna15, Gnaq, Gnb1, Gnb2, Gnb3, Gnb4, Gnb5, Gngt1, Gng10, Gng12, Gng2, Gng3, Gng4, Gng5, Gng7, Gng8, Gngt2, Gng13, Gng11).
  Gng5c group activates Plcb1 group (Plcb1, Plcb2, Plcb3, Plcb4).
  Nppa activates Npr1 and Npr3.
  Npr1 activates 3',5'-Cyclic GMP.
  3',5'-Cyclic GMP activates Prkg1/Prkg2.
  Npr3 activates Gng14 group (Gng5c, Gng14, Gm3785, Gnai1, Gnai2, Gnai3, Gnao1, Gnb1, Gnb2, Gnb3, Gnb4, Gnb5, Gngt1, Gng10, Gng12, Gng2, Gng3, Gng4, Gng5, Gng7, Gng8, Gngt2, Gng13, Gng11).
  Gng14 group inhibits Adcy4 group (Adcy4, Adcy3, Adcy6, Adcy7, Adcy8, Adcy9, Adcy2, Adcy5, Adcy1).
  Adcy4 group activates 3',5'-Cyclic AMP.
  3',5'-Cyclic AMP activates Prkaca/Prkacb.
  Urodilatin activates Npr3 and Npr1.
  Ghrh activates Ghrhr.
  Ghrhr activates Gm3785 group (Gng5c, Gng14, Gm3785, Gnas, Gnb1, Gnb2, Gnb3, Gnb4, Gnb5, Gngt1, Gng10, Gng12, Gng2, Gng3, Gng4, Gng5, Gng7, Gng8, Gngt2, Gng13, Gng11).
  Gm3785 group activates Adcy4 group.
  Sst activates Sstr1 group (Sstr1, Sstr2, Sstr3, Sstr4, Sstr5).
  Sstr1 group activates Gng14 group.
  Gnrh1 activates Gnrhr.
  Gnrhr activates Gng5c group and Gm3785 group.
  Crh group (Crh, Ucn2, Ucn, Ucn3) activates Crhr1/Crhr2.
  Crhr1/Crhr2 activates Gng5c group, Gng14 group and Gm3785 group.
  Nppb activates Npr1 and Npr3.
  Nppc activates Npr2 and Npr3.
  Npr2 activates 3',5'-Cyclic GMP.
  L-Noradrenaline/L-Adrenaline activates Adra1b/Adra1a/Adra1d, Adra2a/Adra2b/Adra2c and Adrb1/Adrb2/Adrb3.
  Adrb1/Adrb2/Adrb3 activates Gm3785 group and Gng14 group.
  Adra2a/Adra2b/Adra2c activates Gng14 group.
  Adra1b/Adra1a/Adra1d activates Gng5c group.
  Hcrt activates Hcrtr1/Hcrtr2.
  Hcrtr1/Hcrtr2 activates Gng5c group and Gm3785 group.
  Prlh activates Prlhr.
  Prlhr activates Gng5c group and Gng14 group.
  Agt activates Agtr1a/Agtr1b and Agtr2.
  Agtr2 activates Gng14 group.
  Gng14 group activates Nos1.
  Agtr1a/Agtr1b activates Gng5c group.
  Hamp2/Hamp inhibits Slc40a1.
  Dopamine activates Drd1/Drd5, Drd2/Drd3/Drd4 and the complex of Drd1 + Drd2.
  Drd2/Drd3/Drd4 activates Gng14 group.
  Drd1/Drd5 activates Gm3785 group.
  Drd1 activates Gng5c group.
  Drd1 binds Drd2.
  Pmch activates Mchr1.
  Mchr1 activates Gng5c group and Gng14 group.
  Oxt activates Oxtr.
  Oxtr activates Gng5c group.
  Avp activates Avpr1b/Avpr1a and Avpr2.
  Avpr2 activates Gng5c group.
  Avpr1b/Avpr1a activates Gm3785 group.
  Igf1/Igf2 activates Igf1r.
  Igf1r activates Irs1 group (Irs1, Irs3, Irs4, Irs2).
  Irs1 group activates Pik3ca group (Pik3ca, Pik3cd, Pik3r1, Pik3r2, Pik3r3, Pik3cb).
  Ins1/Ins2 activates Insr.
  Insr activates Irs1 group.
  Gcg activates Gcgr.
  Gcgr activates Gm3785 group and Gng5c group.
  Pnoc/Pdyn/Penk activates Oprd1 group (Oprd1, Oprk1, Oprl1, Oprm1).
  Oprd1 group activates Gng5c group and Gng14 group.
  Cga/Tshb activates Tshr.
  Tshr activates Gm3785 group and Gng5c group.
  Gh activates Ghr.
  Ghr activates Jak2.
  Jak2 activates Stat5a/Stat5b.
  beta-Endorphin activates Oprd1 group.
  Iapp activates Calcr group (Calcr, Ramp1, Ramp2, Ramp3).
  Calcr group activates Gm3785 group.
  Epo activates Epor.
  Epor activates Jak2.
  Ghrl activates Ghsr.
  Ghsr activates Gm3785 group and Gng5c group.
  Cga/Fshb activates Fshr.
  Fshr activates Gm3785 group.
  3',5'-Cyclic AMP activates Rapgef3/Rapgef4.
  Cga/Lhb activates Lhcgr.
  Lhcgr activates Gm3785 group and Gng5c group.
  alpha-Melanotropin/beta-Melanotropin/gamma-Melanotropin activates Mc1r group (Mc1r, Mc2r, Mc3r, Mc4r, Mc5r).
  Mc1r group activates Gm3785 group, Gng14 group and Gng5c group.
  Corticotropin activates Mc1r group.
  Gast activates Cckbr.
  Cckbr activates Gng5c group and Gna12 group (Gng5c, Gng14, Gm3785, Gna12, Gna13, Gnb1, Gnb2, Gnb3, Gnb4, Gnb5, Gngt1, Gng10, Gng12, Gng2, Gng3, Gng4, Gng5, Gng7, Gng8, Gngt2, Gng13, Gng11).
  Gna12 group activates Rhoa/4930544G11Rik.
  Guca2a/Guca2b activates Gucy2c.
  Gucy2c activates 3',5'-Cyclic GMP.
  Cck activates Cckar/Cckbr.
  Cckar/Cckbr activates Gng5c group and Gna12 group.
  Gip activates Gipr.
  Gipr activates Gm3785 group.
  Prl/Prl6a1/Prl5a1 activates Prlr.
  Prlr activates Jak2.
  Jak2 activates Stat3/Stat5a/Stat5b.
  Triiodothyronine activates Thra/Thrb.
  Vip activates Vipr1/Vipr2.
  Vipr1/Vipr2 activates Gm3785 group, Gng14 group and Gng5c group.
  Glucagon-like peptide 1 activates Glp1r.
  Glp1r activates Gm3785 group and Gng5c group.
  Calcb/Calca activates Calcr.
  Calcr activates Gm3785 group, Gng14 group and Gng5c group.
  Triiodothyronine activates Itgav/Itgb3.
  Itgav/Itgb3 activates Plcb1 group and Src.
  Thyroxine activates Itgav/Itgb3.
  Calcitonin gene-related peptide 1/Calcitonin gene-related peptide 2 activates Calcr.
  Amh activates Amhr2.
  Amhr2 activates Smad1/Smad5/Smad9.
  Amhr2 binds Acvr1/Bmpr1a/Bmpr1b.
  Smad1/Smad5/Smad9 activates Smad4.
  Estradiol-17beta activates Esr1/Esr2 and Gper1.
  Gper1 activates Gm3785 group.
  Esr1/Esr2 activates Src.
  Src activates Pik3ca group.
  Pth activates Pth1r.
  Pth1r activates Gng5c group and Gm3785 group.
  Pthlh activates Pth1r.
  Adipoq activates Adipor2/Adipor1.
  Adipor2/Adipor1 activates Appl1.
  Appl1 activates Stk11.
  Lep activates Lepr.
  Lepr activates Jak2.
  Thpo activates Mpl.
  Mpl activates Jak2.

Genes:
  Gng5c (100043318): G protein subunit gamma 5C [K04542]
  Gng14 (100503710): putative guanine nucleotide-binding protein G(I)/G(S)/G(O) subunit gamma-14 [K04347]
  Gm3785 (102633809): guanine nucleotide-binding protein G(I)/G(S)/G(O) subunit gamma-5 [K04542]
  Adcy4 (104110): adenylate cyclase type 4 [K08044; EC 4.6.1.1]
  Adcy3 (104111): adenylate cyclase type 3 isoform 1 [K08043; EC 4.6.1.1]
  Pmch (110312): pro-MCH preproprotein [K05229]
  Amhr2 (110542): anti-Muellerian hormone type-2 receptor precursor [K04672; EC 2.7.11.30]
  Adipoq (11450): adiponectin precursor [K07296]
  Acvr1 (11477): activin receptor type-1 precursor [K04675; EC 2.7.11.30]
  Adcy6 (11512): adenylate cyclase type 6 isoform 2 [K08046; EC 4.6.1.1]
  Adcy7 (11513): adenylate cyclase type 7 [K08047; EC 4.6.1.1]
  Adcy8 (11514): adenylate cyclase type 8 isoform 1 [K08048; EC 4.6.1.1]
  Adcy9 (11515): adenylate cyclase type 9 isoform 1 [K08049; EC 4.6.1.1]
  Adra1b (11548): alpha-1B adrenergic receptor [K04136]
  Adra1a (11549): alpha-1A adrenergic receptor isoform 1 [K04135]
  Adra1d (11550): alpha-1D adrenergic receptor [K04137]
  Adra2a (11551): alpha-2A adrenergic receptor [K04138]
  Adra2b (11552): alpha-2B adrenergic receptor [K04139]
  Adra2c (11553): alpha-2C adrenergic receptor [K04140]
  Adrb1 (11554): beta-1 adrenergic receptor [K04141]
  Adrb2 (11555): beta-2 adrenergic receptor [K04142]
  Adrb3 (11556): beta-3 adrenergic receptor [K04143]
  Agt (11606): angiotensinogen precursor [K09821]
  Agtr1a (11607): type-1 angiotensin II receptor A [K04166]
  Agtr1b (11608): type-1 angiotensin II receptor B [K04166]
  Agtr2 (11609): type-2 angiotensin II receptor [K04167]
  Calcb (116903): calcitonin gene-related peptide 2 precursor [K12332]
  Amh (11705): muellerian-inhibiting factor precursor [K04665]
  Rhoa (11848): transforming protein RhoA precursor [K04513]
  Avp (11998): vasopressin-neurophysin 2-copeptin preproprotein [K05242]
  Avpr2 (12000): vasopressin V2 receptor isoform a [K04228]
  Bmpr1a (12166): bone morphogenetic protein receptor type-1A precursor [K04673; EC 2.7.11.30]
  Bmpr1b (12167): bone morphogenetic protein receptor type-1B isoform a precursor [K13578; EC 2.7.11.30]
  Calca (12310): calcitonin gene-related peptide 1 isoform Calca preproprotein [K12332]
  Calcr (12311): calcitonin receptor isoform 1b precursor [K04576]
  Cck (12424): cholecystokinin isoform 1 preproprotein [K05226]
  Cckar (12425): cholecystokinin receptor type A isoform 1 [K04194]
  Cckbr (12426): gastrin/cholecystokinin type B receptor isoform 1 [K04195]
  Cga (12640): glycoprotein hormones alpha chain precursor [K08522]
  Crh (12918): corticoliberin preproprotein [K05256]
  Crhr1 (12921): corticotropin-releasing factor receptor 1 isoform 1 precursor [K04578]
  Crhr2 (12922): corticotropin-releasing factor receptor 2 isoform 3 precursor [K04579]
  Dio1 (13370): type I iodothyronine deiodinase [K01562; EC 1.21.99.4]
  Dio2 (13371): type II iodothyronine deiodinase [K17904; EC 1.21.99.4]
  Drd1 (13488): D(1A) dopamine receptor [K04144]
  Drd2 (13489): D(2) dopamine receptor isoform 1 [K04145]
  Drd3 (13490): D(3) dopamine receptor [K04146]
  Drd4 (13491): D(4) dopamine receptor isoform 1 [K04147]
  Drd5 (13492): D(1B) dopamine receptor [K05840]
  Epo (13856): erythropoietin isoform 1 precursor [K05437]
  Epor (13857): erythropoietin receptor isoform 1 precursor [K05079]
  Esr1 (13982): estrogen receptor isoform 1 [K08550]
  Esr2 (13983): estrogen receptor beta isoform 2 [K08551]
  Fshb (14308): follitropin subunit beta precursor [K05250]
  Fshr (14309): follicle-stimulating hormone receptor precursor [K04247]
  Gast (14459): gastrin preproprotein [K13768]
  Gcg (14526): pro-glucagon preproprotein [K05259]
  Gcgr (14527): glucagon receptor precursor [K04583]
  Gh (14599): somatotropin precursor [K05438]
  Ghr (14600): growth hormone receptor isoform 2 precursor [K05080]
  Ghrh (14601): somatoliberin preproprotein [K05260]
  Ghrhr (14602): growth hormone-releasing hormone receptor precursor [K04584]
  Gip (14607): gastric inhibitory polypeptide preproprotein [K05258]
  Glp1r (14652): glucagon-like peptide 1 receptor precursor [K04581]
  Gna11 (14672): guanine nucleotide-binding protein subunit alpha-11 [K04635]
  Gna12 (14673): guanine nucleotide-binding protein subunit alpha-12 [K04346]
  Gna13 (14674): guanine nucleotide-binding protein subunit alpha-13 isoform 1 [K04639]
  Gna14 (14675): guanine nucleotide-binding protein subunit alpha-14 [K04636]
  Gna15 (14676): guanine nucleotide-binding protein subunit alpha-15 [K04637]
  Gnai1 (14677): guanine nucleotide-binding protein G(i) subunit alpha-1 [K04630]
  Gnai2 (14678): guanine nucleotide-binding protein G(i) subunit alpha-2 [K04630]
  Gnai3 (14679): guanine nucleotide-binding protein G(i) subunit alpha-3 [K04630]
  Gnao1 (14681): guanine nucleotide-binding protein G(o) subunit alpha isoform B [K04534]
  Gnaq (14682): guanine nucleotide-binding protein G(q) subunit alpha [K04634]
  Gnas (14683): protein GNAS isoform XLas [K04632]
  Gnb1 (14688): guanine nucleotide-binding protein G(I)/G(S)/G(T) subunit beta-1 [K04536]
  Gnb2 (14693): guanine nucleotide-binding protein G(I)/G(S)/G(T) subunit beta-2 [K04537]
  Gnb3 (14695): guanine nucleotide-binding protein G(I)/G(S)/G(T) subunit beta-3 [K07825]
  Gnb4 (14696): guanine nucleotide-binding protein subunit beta-4 isoform 1 [K04538]
  Gnb5 (14697): guanine nucleotide-binding protein subunit beta-5 isoform 1 [K04539]
  Gngt1 (14699): guanine nucleotide-binding protein G(T) subunit gamma-T1 [K04548]
  Gng10 (14700): guanine nucleotide-binding protein G(I)/G(S)/G(O) subunit gamma-10 [K04545]
  Gng12 (14701): guanine nucleotide-binding protein G(I)/G(S)/G(O) subunit gamma-12 [K04347]
  Gng2 (14702): guanine nucleotide-binding protein G(I)/G(S)/G(O) subunit gamma-2 [K07826]
  Gng3 (14704): guanine nucleotide-binding protein G(I)/G(S)/G(O) subunit gamma-3 [K04540]
  Gng4 (14706): guanine nucleotide-binding protein G(I)/G(S)/G(O) subunit gamma-4 precursor [K04541]
  Gng5 (14707): guanine nucleotide-binding protein G(I)/G(S)/G(O) subunit gamma-5 [K04542]
  Gng7 (14708): guanine nucleotide-binding protein G(I)/G(S)/G(O) subunit gamma-7 [K04543]
  Gng8 (14709): guanine nucleotide-binding protein G(I)/G(S)/G(O) subunit gamma-8 [K04544]
  Gngt2 (14710): guanine nucleotide-binding protein G(I)/G(S)/G(O) subunit gamma-T2 [K04549]
  Gnrh1 (14714): progonadoliberin-1 isoform 1 preproprotein [K05252]
  Gnrhr (14715): gonadotropin-releasing hormone receptor isoform 1 [K04280]
  Guca2a (14915): guanylin precursor [K25556]
  Guca2b (14916): guanylate cyclase activator 2B preproprotein [K25556]
  Gucy2c (14917): guanylyl cyclase C isoform 1 precursor [K12320; EC 4.6.1.2]
  Hcrt (15171): hypocretin neuropeptide precursor precursor [K05246]
  Heph (15203): hephaestin isoform 1 precursor [K14735; EC 1.16.3.1]
  Iapp (15874): islet amyloid polypeptide precursor [K08039]
  Igf1 (16000): insulin-like growth factor I isoform 4 preproprotein [K05459]
  Igf1r (16001): insulin-like growth factor 1 receptor precursor [K05087; EC 2.7.10.1]
  Igf2 (16002): insulin-like growth factor II isoform 2 preproprotein [K13769]
  Ins1 (16333): insulin-1 preproprotein [K04526]
  Ins2 (16334): insulin-2 preproprotein [K04526]
  Insr (16337): insulin receptor isoform A preproprotein [K04527; EC 2.7.10.1]
  Irs1 (16367): insulin receptor substrate 1 [K16172]
  Irs3 (16369): insulin receptor substrate 3 [K17445]
  Irs4 (16370): insulin receptor substrate 4 [K17446]
  Itgav (16410): integrin alpha-V isoform 1 precursor [K06487]
  Itgb3 (16416): integrin beta-3 precursor [K06493]
  Jak2 (16452): tyrosine-protein kinase JAK2 [K04447; EC 2.7.10.2]
  Lep (16846): leptin precursor [K05424]
  Lepr (16847): leptin receptor isoform 1 precursor [K05062]
  Lhb (16866): lutropin subunit beta precursor [K08521]
  Lhcgr (16867): lutropin-choriogonadotropic hormone receptor isoform 1 precursor [K04248]
  Trhr2 (170732): thyrotropin releasing hormone receptor 2 [K04282]
  Smad1 (17125): mothers against decapentaplegic homolog 1 [K04676]
  Smad4 (17128): mothers against decapentaplegic homolog 4 isoform 1 [K04501]
  Smad5 (17129): mothers against decapentaplegic homolog 5 [K16790]
  Ucn2 (171530): urocortin-2 preproprotein [K05257]
  Mc1r (17199): melanocyte-stimulating hormone receptor [K04199]
  Mc2r (17200): adrenocorticotropic hormone receptor [K04200]
  Mc3r (17201): melanocortin receptor 3 [K04201]
  Mc4r (17202): melanocortin receptor 4 [K04202]
  Mc5r (17203): melanocortin receptor 5 [K04203]
  Mpl (17480): thrombopoietin receptor isoform 2 precursor [K05082]
  Nos1 (18125): nitric oxide synthase 1 [K13240; EC 1.14.13.39]
  Pnoc (18155): prepronociceptin isoform 1 preproprotein [K25696]
  Nppb (18158): natriuretic peptides B isoform 1 preproprotein [K12335]
  Nppc (18159): C-type natriuretic peptide preproprotein [K12336]
  Npr1 (18160): atrial natriuretic peptide receptor 1 precursor [K12323; EC 4.6.1.2]
  Npr3 (18162): atrial natriuretic peptide receptor 3 isoform a precursor [K12325]
  Oprd1 (18386): delta-type opioid receptor [K04213]
  Oprk1 (18387): kappa-type opioid receptor isoform 1 [K04214]
  Oprl1 (18389): nociceptin receptor isoform 1 [K04216]
  Oprm1 (18390): mu-type opioid receptor isoform MOR-1 [K04215]
  Oxt (18429): oxytocin-neurophysin 1 preproprotein [K05243]
  Oxtr (18430): oxytocin receptor isoform 1 [K04229]
  Pdyn (18610): proenkephalin-B preproprotein [K15840]
  Penk (18619): proenkephalin-A precursor [K18832]
  Pik3ca (18706): phosphatidylinositol 4,5-bisphosphate 3-kinase catalytic subunit alpha isoform [K00922; EC 2.7.1.153]
  Pik3cd (18707): phosphatidylinositol 4,5-bisphosphate 3-kinase catalytic subunit delta isoform isoform a [K00922; EC 2.7.1.153]
  Pik3r1 (18708): phosphatidylinositol 3-kinase regulatory subunit alpha isoform 2 [K02649]
  Pik3r2 (18709): phosphatidylinositol 3-kinase regulatory subunit beta isoform 1 [K02649]
  Pik3r3 (18710): phosphatidylinositol 3-kinase regulatory subunit gamma isoform 1 [K02649]
  Prkaca (18747): cAMP-dependent protein kinase catalytic subunit alpha isoform 1 [K04345; EC 2.7.11.11]
  Prkacb (18749): cAMP-dependent protein kinase catalytic subunit beta isoform 1 [K04345; EC 2.7.11.11]
  Plcb1 (18795): 1-phosphatidylinositol 4,5-bisphosphate phosphodiesterase beta-1 isoform 1 [K05858; EC 3.1.4.11]
  Plcb2 (18796): 1-phosphatidylinositol 4,5-bisphosphate phosphodiesterase beta-2 isoform a [K05858; EC 3.1.4.11]
  Plcb3 (18797): 1-phosphatidylinositol 4,5-bisphosphate phosphodiesterase beta-3 isoform a [K05858; EC 3.1.4.11]
  Plcb4 (18798): 1-phosphatidylinositol 4,5-bisphosphate phosphodiesterase beta-4 isoform a [K05858; EC 3.1.4.11]
  Pomc (18976): pro-opiomelanocortin preproprotein [K05228]
  Prkg1 (19091): cGMP-dependent protein kinase 1 isoform alpha [K07376; EC 2.7.11.12]
  Prkg2 (19092): cGMP-dependent protein kinase 2 [K19477; EC 2.7.11.12]
  Prl (19109): prolactin isoform 2 precursor [K05439]
  Prl6a1 (19111): prolactin-6A1 isoform 1 precursor [K05439]
  Prlr (19116): prolactin receptor isoform 1 precursor [K05081]
  Pth (19226): parathyroid hormone precursor [K05261]
  Pthlh (19227): parathyroid hormone-related protein preproprotein [K22608]
  Pth1r (19228): parathyroid hormone/parathyroid hormone-related peptide receptor precursor [K04585]
  Slc16a2 (20502): monocarboxylate transporter 8 [K08231]
  Sst (20604): somatostatin precursor [K05237]
  Sstr1 (20605): somatostatin receptor type 1 [K04217]
  Sstr2 (20606): somatostatin receptor type 2 isoform A [K04218]
  Sstr3 (20607): somatostatin receptor type 3 [K04219]
  Sstr4 (20608): somatostatin receptor type 4 [K04220]
  Sstr5 (20609): somatostatin receptor type 5 [K04221]
  Src (20779): proto-oncogene tyrosine-protein kinase Src isoform 2 [K05704; EC 2.7.10.2]
  Mchr1 (207911): melanin-concentrating hormone receptor 1 [K04320]
  Ghsr (208188): growth hormone secretagogue receptor type 1 [K04284]
  Stat3 (20848): signal transducer and activator of transcription 3 isoform 1 [K04692]
  Stat5a (20850): signal transducer and activator of transcription 5A isoform 1 [K11223]
  Stat5b (20851): signal transducer and activator of transcription 5B [K11224]
  Stk11 (20869): serine/threonine-protein kinase STK11 isoform L [K07298; EC 2.7.11.1]
  Adcy2 (210044): adenylate cyclase type 2 [K08042; EC 4.6.1.1]
  Thpo (21832): thrombopoietin isoform 1 precursor [K06854]
  Thra (21833): thyroid hormone receptor alpha isoform 1 [K05547]
  Thrb (21834): thyroid hormone receptor beta isoform 1 [K08362]
  Trh (22044): thyrotropin releasing hormone preproprotein [K05253]
  Trhr (22045): thyrotropin-releasing hormone receptor [K04282]
  Tshb (22094): thyrotropin subunit beta precursor [K05251]
  Tshr (22095): thyrotropin receptor isoform 1 precursor [K04249]
  Ucn (22226): urocortin preproprotein [K23142]
  Vip (22353): VIP peptides isoform 2 preproprotein [K05264]
  Vipr1 (22354): vasoactive intestinal polypeptide receptor 1 precursor [K04589]
  Vipr2 (22355): vasoactive intestinal polypeptide receptor 2 isoform 1 precursor [K04590]
  Rapgef3 (223864): rap guanine nucleotide exchange factor 3 isoform 2 [K08014]
  Adcy5 (224129): adenylate cyclase type 5 isoform 1 [K08045; EC 4.6.1.1]
  Prlhr (226278): prolactin-releasing peptide receptor [K04314]
  Npr2 (230103): atrial natriuretic peptide receptor 2 isoform 1 precursor [K12324; EC 4.6.1.2]
  Hcrtr1 (230777): orexin/Hypocretin receptor type 1 isoform 1 [K04238]
  Nppa (230899): natriuretic peptides A preproprotein [K12334]
  Hephl1 (244698): ferroxidase HEPHL1 precursor [K14735; EC 1.16.3.1]
  Avpr1b (26361): vasopressin V1b receptor [K04227]
  Prl5a1 (28078): prolactin-5A1 precursor [K05439]
  Gipr (381853): gastric inhibitory polypeptide receptor precursor [K04580]
  Irs2 (384783): insulin receptor substrate 2 [K07187]
  Hcrtr2 (387285): orexin receptor type 2 isoform 1 [K04239]
  Adcy1 (432530): adenylate cyclase type 1 [K08041; EC 4.6.1.1]
  Ramp1 (51801): receptor activity-modifying protein 1 isoform 1 precursor [K08447]
  Slc40a1 (53945): solute carrier family 40 member 1 [K14685]
  Avpr1a (54140): vasopressin V1a receptor [K04226]
  Ramp2 (54409): receptor activity-modifying protein 2 precursor [K08448]
  Smad9 (55994): mothers against decapentaplegic homolog 9 [K16791]
  Ramp3 (56089): receptor activity-modifying protein 3 precursor [K08449]
  Rapgef4 (56508): rap guanine nucleotide exchange factor 4 isoform 1 [K04351]
  Slco1c1 (58807): solute carrier organic anion transporter family member 1C1 isoform 1 [K08747]
  Ghrl (58991): appetite-regulating hormone isoform 1 preproprotein [K05254]
  Prlh (623503): prolactin-releasing peptide precursor [K05269]
  Gng13 (64337): guanine nucleotide-binding protein G(I)/G(S)/G(O) subunit gamma-13 [K04547]
  Gng11 (66066): guanine nucleotide-binding protein G(I)/G(S)/G(O) subunit gamma-11 [K04546]
  Hamp2 (66438): hepcidin-2 preproprotein [K23106]
  4930544G11Rik (67653): ras homolog gene family, member A-like [K04513]
  Adipor2 (68465): adiponectin receptor protein 2 [K07297]
  Slc16a10 (72472): monocarboxylate transporter 10 isoform 1 [K08187]
  Adipor1 (72674): adiponectin receptor protein 1 [K07297]
  Appl1 (72993): DCC-interacting protein 13-alpha [K08733]
  Pik3cb (74769): phosphatidylinositol 4,5-bisphosphate 3-kinase catalytic subunit beta isoform [K00922; EC 2.7.1.153]
  Gper1 (76854): G-protein coupled estrogen receptor 1 [K04246]
  Ucn3 (83428): urocortin-3 preproprotein [K05257]
  Hamp (84506): hepcidin preproprotein [K23106]
